Mycoplasma sp. 125
==================

Carbohydrate-active enzymes of this genome, by CAZy family (locus or protein name [GenBank protein]).
Taxonomy ID: 3447505
Lineage: cellular organisms; Bacteria; Bacillati; Mycoplasmatota; Mollicutes; Mycoplasmatales; Mycoplasmataceae; Mycoplasma; unclassified Mycoplasma
GlycosylTransferases (GT) in 1 proteins

GT2
  ACSH4Z_02900 [XYB63854.1]